Bile acid biosynthesis in Periophthalmus magnuspinnatus

Class: Lipid metabolism. Proteins placed by automatic annotation (unreviewed entries).

Other members. Genes: ENSPMGG00000010818.1 (A0A3B4A917)
